Pathway: Glycerophospholipid metabolism - Spongiibacter taiwanensis
KEGG pathway staw00564
Organism: Spongiibacter taiwanensis (Prokaryotes > Bacteria > other Gammaproteobacteria > Spongiibacter)
Projected from a reference pathway through KEGG orthologs, so not all of it need apply to this organism.
Class: Metabolism > Lipid metabolism

[Phosphatidylethanolamine (PE) biosynthesis, PA => PS => PE (module M00093, complete in this genome)]
1. Phosphatidate => CDP-diacylglycerol. CTP + Phosphatidate <=> Diphosphate + CDP-diacylglycerol (R01799, EC 2.7.7.41). Catalysed by phosphatidate cytidylyltransferase: NCG89_15760.
2. CDP-diacylglycerol => Phosphatidylserine. CDP-diacylglycerol + L-Serine <=> CMP + Phosphatidylserine (R01800, EC 2.7.8.8). Catalysed by CDP-diacylglycerol---serine O-phosphatidyltransferase: pssA (NCG89_04220).
3. Phosphatidylserine => Phosphatidylethanolamine. Phosphatidylserine <=> Phosphatidylethanolamine + CO2 (R02055, EC 4.1.1.65). Catalysed by phosphatidylserine decarboxylase: asd (NCG89_13050).

[Further reactions]
  1,2-Diacyl-sn-glycerol => Phosphatidate. ATP + 1,2-Diacyl-sn-glycerol <=> ADP + Phosphatidate (R02240, EC 2.7.1.107). Catalysed by diacylglycerol kinase (ATP): NCG89_07345.
  Phosphatidylcholine => 1-Acyl-sn-glycero-3-phosphocholine. Phosphatidylcholine + H2O <=> 1-Acyl-sn-glycero-3-phosphocholine + Fatty acid (R01315, EC 3.1.1.4). Catalysed by TAG lipase / steryl ester hydrolase / phospholipase A2 / LPA acyltransferase: NCG89_02665, NCG89_14390.
  sn-Glycerol 3-phosphate <=> Glycerone phosphate. sn-Glycerol 3-phosphate + NAD+ <=> Glycerone phosphate + NADH + H+ (R00842, EC 1.1.1.94). Catalysed by glycerol-3-phosphate dehydrogenase (NAD(P)+): NCG89_00465.
  1-Acyl-sn-glycerol 3-phosphate => Phosphatidate. Phosphatidate + CoA <=> 1-Acyl-sn-glycerol 3-phosphate + Acyl-CoA (R02241, EC 2.3.1.51). Catalysed by 1-acyl-sn-glycerol-3-phosphate acyltransferase: NCG89_09725; TAG lipase / steryl ester hydrolase / phospholipase A2 / LPA acyltransferase: NCG89_02665, NCG89_14390.
  sn-Glycerol 3-phosphate <=> Glycerone phosphate. sn-Glycerol 3-phosphate + NADP+ <=> Glycerone phosphate + NADPH + H+ (R00844, EC 1.1.1.94). Catalysed by glycerol-3-phosphate dehydrogenase (NAD(P)+): NCG89_00465.
  sn-Glycerol 3-phosphate <=> Glycerone phosphate. sn-Glycerol 3-phosphate + FAD <=> Glycerone phosphate + FADH2 (R00848, EC 1.1.5.3). Catalysed by glycerol-3-phosphate dehydrogenase: NCG89_10645.
  sn-Glycerol 3-phosphate => 1-Acyl-sn-glycerol 3-phosphate. sn-Glycerol 3-phosphate + Acyl-CoA <=> 1-Acyl-sn-glycerol 3-phosphate + CoA (R00851, EC 2.3.1.15). Catalysed by glycerol-3-phosphate O-acyltransferase: plsB (NCG89_03535), NCG89_14380.
  sn-Glycerol 3-phosphate => CDP-glycerol. CTP + sn-Glycerol 3-phosphate <=> Diphosphate + CDP-glycerol (R00856, EC 2.7.7.39). Catalysed by glycerol-3-phosphate cytidylyltransferase: NCG89_05620.
  Ethanolamine <=> Acetaldehyde. Ethanolamine <=> Acetaldehyde + Ammonia (R00749, EC 4.3.1.7). Catalysed by ethanolamine ammonia-lyase large subunit: NCG89_09240; ethanolamine ammonia-lyase small subunit: eutC (NCG89_09235).
  Phosphatidylethanolamine => 1-Acyl-sn-glycero-3-phosphoethanolamine. Phosphatidylethanolamine + H2O <=> 1-Acyl-sn-glycero-3-phosphoethanolamine + Fatty acid (R02053, EC 3.1.1.4). Catalysed by TAG lipase / steryl ester hydrolase / phospholipase A2 / LPA acyltransferase: NCG89_02665, NCG89_14390.
  CDP-diacylglycerol => Phosphatidylglycerophosphate. CDP-diacylglycerol + sn-Glycerol 3-phosphate <=> CMP + Phosphatidylglycerophosphate (R01801, EC 2.7.8.5). Catalysed by CDP-diacylglycerol---glycerol-3-phosphate 3-phosphatidyltransferase: pgsA (NCG89_01670).
  Phosphatidylglycerophosphate => Phosphatidylglycerol. Phosphatidylglycerophosphate + H2O <=> Phosphatidylglycerol + Orthophosphate (R02029, EC 3.1.3.27). Catalysed by phosphatidylglycerophosphatase A: NCG89_10840.
  Phosphatidylglycerol => Cardiolipin. 2 Phosphatidylglycerol <=> Cardiolipin + Glycerol (R07390, EC 2.7.8.-). Catalysed by cardiolipin synthase A/B: cls (NCG89_04865).

[Compounds on the reference map, across all species]
Acyl-CoA; L-Serine; Acetaldehyde; sn-Glycerol 3-phosphate; Glycerone phosphate; Choline; Phosphatidylcholine; Ethanolamine; CDP-diacylglycerol; CDP-choline; Phosphatidylglycerol; Ethanolamine phosphate; Phosphatidylethanolamine; Phosphatidate; CDP-glycerol; CDP-ethanolamine; Choline phosphate; sn-Glycerol 1-phosphate; 1,2-Diacyl-sn-glycerol; sn-Glycero-3-phosphocholine; 1-Acyl-sn-glycerol 3-phosphate; 1-Phosphatidyl-D-myo-inositol; N-Methylethanolamine phosphate; sn-Glycero-3-phosphoethanolamine; Phosphatidyl-N-methylethanolamine; Acetylcholine; Phosphatidylserine; Acylglycerone phosphate; 1-Acylglycerophosphoinositol; L-Serine-phosphoethanolamine; Phosphatidylglycerophosphate; 2-Acyl-sn-glycerol 3-phosphate; 1-Acyl-sn-glycero-3-phosphocholine; 2-Acyl-sn-glycero-3-phosphocholine; Phosphatidyl-N-dimethylethanolamine; 1-Acyl-sn-glycero-3-phosphoethanolamine; 3-(O-Geranylgeranyl)-sn-glycerol 1-phosphate; 2,3-Bis-(O-geranylgeranyl)-sn-glycerol 1-phosphate; 2-Acyl-sn-glycero-3-phosphoethanolamine; 2-Acyl-sn-glycero-3-phosphoserine; Aminoacyl-phosphatidylglycerol; Cardiolipin; Triethanolamine; Diethanolamine; Phosphodimethylethanolamine; CDP-2,3-bis-(O-geranylgeranyl)-sn-glycerol; 1-Acyl-sn-glycero-3-phosphoserine; 1-Acyl-sn-glycero-3-phosphoglycerol; Monolysocardiolipin; Diacylglycerylhomoserine; Diacylglyceryl-N,N,N-trimethylhomoserine; 2,3-Bis-(O-geranylgeranyl)-sn-glycero-1-phospho-L-serine; 2,3-Bis-(O-phytanyl)-sn-glycerol 1-phosphate; Heptaprenylglyceryl phosphate; Heptaprenylglycerol; Diacetylheptaprenylglycerol

[Modules complete in this genome]
  Phosphatidylethanolamine (PE) biosynthesis, PA => PS => PE (M00093)

[Related pathways]
  Glycolysis / Gluconeogenesis; Glycine, serine and threonine metabolism; Glycerolipid metabolism; Inositol phosphate metabolism; Ether lipid metabolism; Pyruvate metabolism
